One subsystem of AGORA2 Bacteroides stercoris ERR2230162, a genome-scale metabolic model of Bacteroides stercoris ERR2230162, version 2.01: 3 reactions and 3 genes.

reaction | equation | compartment | EC | gene rule | PMID
Acetyl Coenzyme A Carboxylase | Acetyl-CoA + ATP + Bicarbonate → ADP + H+ + Malonyl-CoA + phosphate | cytosol | 6.4.1.2 | - | -
Malonyl Coenzyme A-Acp Transacylase | acyl carrier protein + Malonyl-CoA ⇌ CoA + Malonyl-[acyl-carrier protein] | cytosol | 2.3.1.85 | ERR2230162.contigs.RAST.CDS.1016 | -
Acetyl Coenzyme A Acp Transacylase | acyl carrier protein + Acetyl-CoA ⇌ Acetyl-ACP + CoA | cytosol | 2.3.1.38 | ERR2230162.contigs.RAST.CDS.2558 and ERR2230162.contigs.RAST.CDS.3331 | -

Subsystem: Fatty acid oxidation